Phosphotransferase system (PTS) - Peptostreptococcus anaerobius
KEGG pathway panb02060
Organism: Peptostreptococcus anaerobius (Prokaryotes > Bacteria > Clostridia > Peptostreptococcus)
Derived from the reference map by orthology, which does not show that the pathway is active here.
Only part of this genome's gene assignments is listed here.
Class: Environmental Information Processing > Membrane transport

The phosphoenolpyruvate (PEP)-dependent phosphotransferase system (PTS) is a major mechanism used by bacteria for uptake of carbohydrates, particularly hexoses, hexitols, and disaccharides, where the source of energy is from PEP. The PTS consists of two general components, enzyme I (EI) and histidine phosphocarrier protein (HPr), and of membrane-bound sugar specific permeases (enzymes II). Each enzyme II (EII) complex consists of one or two hydrophobic integral membrane domains (domains C and D) and two hydrophilic domains (domains A and B). EII complexes may exist as distinct proteins or as a single multidomain protein. The PTS catalyzes the uptake of carbohydrates and their conversion into their respective phosphoesters during transport. There are four successive phosphoryl transfers in the PTS. Initial autophosphorylation of EI, using PEP as a substrate, is followed by transfer of the phosphoryl group from EI to HPr. EIIA catalyzes the self-phosphoryl transfer from HPr after which the phosphoryl group is transferred to histidine or cysteine residues of EIIB. The sugar is transported through the membrane-bound EIIC and is phosphorylated by the appropriate sugar-specific EIIB.

## Interactions and regulation (reference wiring, genes placed by orthology)
  Key: -> activation, -| inhibition, => induced expression, =| repressed expression, --- binding, -+- dissociation, ..> indirect effect, -/- lost interaction, ... state change.
  pfkB is linked to beta-D-Fructose 1,6-bisphosphate (relation type not given)
  Galactitol is linked to M1L67_01625 [gatB] (relation type not given)
  M1L67_01625 [gatB] is linked to Galactitol 1-phosphate (relation type not given)

## Genes
  pfkB (M1L67_06725): 1-phosphofructokinase [K00882; EC 2.7.1.56]
  M1L67_01625: PTS sugar transporter subunit IIB [K02774; EC 2.7.1.200]
  ptsP (M1L67_05605): phosphoenolpyruvate-protein phosphotransferase (PTS system enzyme I) [K08483; EC 2.7.3.9]
